Organism: Chanos chanos. Proteins placed by automatic annotation (unreviewed entries).

Sub-pathway: protein N(6)-(lipoyl)lysine from octanoyl-[acyl-carrier-protein]
Step 1 of 2: lipoyl(octanoyl) transferase (EC 2.3.1.181). Genes: lipt2 (A0A6J2VPC4)
  octanoyl-[ACP] + L-lysyl-[protein] = N(6)-octanoyl-L-lysyl-[protein] + holo-[ACP] + H(+) [RHEA:17665]
Step 2 of 2: lipoyl synthase (EC 2.8.1.8). Genes: lias (A0A6J2WJM6)
  [[Fe-S] cluster scaffold protein carrying a second [4Fe-4S](2+) cluster] + N(6)-octanoyl-L-lysyl-[protein] + 2 oxidized [2Fe-2S]-[ferredoxin] + 2 S-adenosyl-L-methionine + 4 H(+) = [[Fe-S] cluster scaffold protein] + N(6)-[(R)-dihydrolipoyl]-L-lysyl-[protein] + 4 Fe(3+) + 2 hydrogen sulfide + 2 5'-deoxyadenosine + 2 L-methionine + 2 reduced [2Fe-2S]-[ferredoxin] [RHEA:16585]

Pathway: protein lipoylation via endogenous pathway (protein modification) in Chanos chanos.
